A KEGG organism pathway
Organism: Gambusia affinis (western mosquitofish) (Eukaryotes > Animals > Fishes > other Teleostei)
Derived from the reference map by orthology, which does not show that the pathway is active here.

Reaction sequence 1:
1. 3-Phospho-D-glycerate <=> 3-Phosphonooxypyruvate. 3-Phospho-D-glycerate + NAD+ <=> 3-Phosphonooxypyruvate + NADH + H+ (R01513, EC 1.1.1.95). Catalysed by D-3-phosphoglycerate dehydrogenase / 2-oxoglutarate reductase: phgdh (122839658).
2. 3-Phosphonooxypyruvate <=> O-Phospho-L-serine. O-Phospho-L-serine + 2-Oxoglutarate <=> 3-Phosphonooxypyruvate + L-Glutamate (R04173, EC 2.6.1.52). Catalysed by phosphoserine aminotransferase: psat1 (122827945).
3. O-Phospho-L-serine => L-Serine. O-Phospho-L-serine + H2O <=> L-Serine + Orthophosphate (R00582, EC 3.1.3.3). Catalysed by phosphoserine phosphatase: psph (122833176).

Reaction sequence 2:
1. Choline => Betaine aldehyde. Choline + Acceptor <=> Betaine aldehyde + Reduced acceptor (R01025, EC 1.1.99.1). Catalysed by choline dehydrogenase: 122830275, 122840164.
2. Betaine aldehyde => Betaine. Betaine aldehyde + NAD+ + H2O <=> Betaine + NADH + 2 H+ (R02565, EC 1.2.1.8). Catalysed by aldehyde dehydrogenase family 7 member A1: aldh7a1 (122838667). Alternatively: Betaine aldehyde + NADP+ + H2O <=> Betaine + NADPH + 2 H+ (R02566, EC 1.2.1.8). Catalysed by aldehyde dehydrogenase family 7 member A1: aldh7a1.

Reaction sequence 3:
1. Glycine + Lipoylprotein <=> [Protein]-S8-aminomethyldihydrolipoyllysine + CO2 (R03425, EC 1.4.4.2). Catalysed by glycine cleavage system P protein (glycine dehydrogenase): gldc (122828840).
2. [Protein]-S8-aminomethyldihydrolipoyllysine + Tetrahydrofolate <=> Dihydrolipoylprotein + 5,10-Methylenetetrahydrofolate + Ammonia (R04125, EC 2.1.2.10). Catalysed by glycine cleavage system T protein (aminomethyltransferase): amt (122831736).
3. Dihydrolipoylprotein => Lipoylprotein. Dihydrolipoylprotein + NAD+ <=> Lipoylprotein + NADH + H+ (R03815, EC 1.8.1.4). Catalysed by dihydrolipoyl dehydrogenase: dldh (122836063).
4. From the substrate of step 2: Glycine + Tetrahydrofolate => Ammonia + 5,10-Methylenetetrahydrofolate. Glycine + Tetrahydrofolate + NAD+ <=> 5,10-Methylenetetrahydrofolate + Ammonia + CO2 + NADH + H+ (R01221, EC 1.4.1.27). Catalysed by glycine cleavage system P protein (glycine dehydrogenase): gldc; dihydrolipoyl dehydrogenase: dldh; glycine cleavage system T protein (aminomethyltransferase): amt; glycine cleavage system H protein: gcshb (122842022), 122835345.

Reaction sequence 4:
1. Betaine => N,N-Dimethylglycine. Betaine + L-Homocysteine <=> N,N-Dimethylglycine + L-Methionine (R02821, EC 2.1.1.5). Catalysed by betaine-homocysteine S-methyltransferase: bhmt (122819377), 122827328, 122827332.
2. N,N-Dimethylglycine => Sarcosine. N,N-Dimethylglycine + Tetrahydrofolate + Electron-transferring flavoprotein <=> Sarcosine + 5,10-Methylenetetrahydrofolate + Reduced electron-transferring flavoprotein (R01565, EC 1.5.8.4). Catalysed by dimethylglycine dehydrogenase: dmgdh (122819376).
3. Sarcosine => Glycine. Sarcosine + Tetrahydrofolate + Electron-transferring flavoprotein <=> Glycine + 5,10-Methylenetetrahydrofolate + Reduced electron-transferring flavoprotein (R00611, EC 1.5.8.3). Catalysed by sarcosine dehydrogenase: sardh (122847257).

Reaction sequence 5:
1. L-Serine + L-Homocysteine => L-Cystathionine. L-Serine + L-Homocysteine <=> L-Cystathionine + H2O (R01290, EC 4.2.1.22). Catalysed by cystathionine beta-synthase: 122827278, cbsb (122839401).
2. L-Cystathionine <=> L-Cysteine. L-Cystathionine + H2O <=> L-Cysteine + Ammonia + 2-Oxobutanoate (R01001, EC 4.4.1.1). Catalysed by cystathionine gamma-lyase: cth (122838706).

Reaction sequence 6:
1. L-Arginine => Guanidinoacetate. L-Arginine + Glycine <=> L-Ornithine + Guanidinoacetate (R00565, EC 2.1.4.1). Catalysed by glycine amidinotransferase: gatm (122841175).
2. Guanidinoacetate => Creatine. S-Adenosyl-L-methionine + Guanidinoacetate <=> S-Adenosyl-L-homocysteine + Creatine (R01883, EC 2.1.1.2). Catalysed by guanidinoacetate N-methyltransferase: gamt (122839102).
3. Creatine => Phosphocreatine. ATP + Creatine <=> ADP + Phosphocreatine (R01881, EC 2.7.3.2). Catalysed by creatine kinase: ckmt2a (122819332), 122825596, 122826897, ckmt1 (122835859), ckba (122846137); creatine kinase M-type: ckmb (122832890), ckma (122844706).
4. Phosphocreatine => Creatinine. Phosphocreatine <=> Creatinine + Orthophosphate (R07420). Non-enzymatic.

Reaction sequence 7 (genes listed for only part of it):
1. Betaine => N,N-Dimethylglycine. Reaction R13016. No gene is listed for this step.
2. N,N-Dimethylglycine => Sarcosine. Reaction R01565 (dmgdh), as in step 2 of reaction sequence 4.
3. Sarcosine => Glycine. Sarcosine + H2O + Oxygen <=> Glycine + Formaldehyde + Hydrogen peroxide (R00610, EC 1.5.3.1). Catalysed by sarcosine oxidase / L-pipecolate oxidase: pipox (122832552).
4. Glycine <=> L-Serine. 5,10-Methylenetetrahydrofolate + Glycine + H2O <=> Tetrahydrofolate + L-Serine (R00945, EC 2.1.2.1). Catalysed by glycine hydroxymethyltransferase: shmt2 (122833625), 122839960, shmt1 (122822205).
5. L-Serine => Pyruvate. L-Serine <=> Pyruvate + Ammonia (R00220, EC 4.3.1.17, 4.3.1.19). Catalysed by threonine dehydratase: 122842210; L-serine/L-threonine ammonia-lyase: sdsl (122845735), 122827865.

Further reactions:
* L-Threonine <=> Glycine. L-Threonine <=> Glycine + Acetaldehyde (R00751, EC 4.1.2.48). Catalysed by threonine aldolase: tha1 (122823371).
* Glycine => Glyoxylate. Glycine + H2O + Oxygen <=> Glyoxylate + Ammonia + Hydrogen peroxide (R00366, EC 1.4.3.3). Catalysed by D-amino-acid oxidase: 122828275.
* Glycine <=> Sarcosine. S-Adenosyl-L-methionine + Glycine <=> S-Adenosyl-L-homocysteine + Sarcosine (R00367, EC 2.1.1.20). Catalysed by glycine N-methyltransferase: gnmt (122845739).
* Glycine <=> L-2-Amino-3-oxobutanoic acid. Acetyl-CoA + Glycine <=> CoA + L-2-Amino-3-oxobutanoic acid (R00371, EC 2.3.1.29). Catalysed by glycine C-acetyltransferase: gcat (122822105).
* Aminoacetone => Methylglyoxal. Aminoacetone + H2O + Oxygen <=> Methylglyoxal + Ammonia + Hydrogen peroxide (R02529, EC 1.4.3.21, 1.4.3.4). Catalysed by monoamine oxidase: si:ch211-127i16.2 (122847269), maoa (122840321); primary-amine oxidase: aoc2 (122821259).
* Glycine <=> Glyoxylate. Glycine + 2-Oxoglutarate <=> Glyoxylate + L-Glutamate (R00372, EC 2.6.1.44). Catalysed by alanine-glyoxylate transaminase / (R)-3-amino-2-methylpropionate-pyruvate transaminase: agxt2 (122819621); alanine-glyoxylate transaminase / serine-glyoxylate transaminase / serine-pyruvate transaminase: agxta (122838181), agxtb (122841036).
* Glycine => 5-Aminolevulinate. Succinyl-CoA + Glycine <=> 5-Aminolevulinate + CoA + CO2 (R00830, EC 2.3.1.37). Catalysed by 5-aminolevulinate synthase: alas1 (122833452), alas2 (122836121).
* Glycine <=> L-Allothreonine. L-Allothreonine <=> Glycine + Acetaldehyde (R06171, EC 4.1.2.48). Catalysed by threonine aldolase: tha1.
* L-Threonine => 2-Oxobutanoate. L-Threonine <=> 2-Oxobutanoate + Ammonia (R00996, EC 4.3.1.19). Catalysed by threonine dehydratase: 122842210; L-serine/L-threonine ammonia-lyase: sdsl, 122827865.
* L-Threonine => L-2-Amino-3-oxobutanoic acid. L-Threonine + NAD+ <=> L-2-Amino-3-oxobutanoic acid + NADH + H+ (R01465, EC 1.1.1.103). Catalysed by threonine 3-dehydrogenase: tdh2 (122846424), tdh (122825269).
* L-Serine <=> Hydroxypyruvate. L-Serine + Pyruvate <=> Hydroxypyruvate + L-Alanine (R00585, EC 2.6.1.51). Catalysed by alanine-glyoxylate transaminase / serine-glyoxylate transaminase / serine-pyruvate transaminase: agxta, agxtb.
* L-Serine <=> Glycine. L-Serine + Glyoxylate <=> Hydroxypyruvate + Glycine (R00588, EC 2.6.1.45). Catalysed by alanine-glyoxylate transaminase / serine-glyoxylate transaminase / serine-pyruvate transaminase: agxta, agxtb.
* D-Serine <=> Pyruvate. D-Serine <=> Pyruvate + Ammonia (R00221, EC 4.3.1.18). Catalysed by D-serine ammonia-lyase: zgc:162816 (122840741).
* L-Serine => L-Cysteine. L-Serine + Hydrogen sulfide <=> L-Cysteine + H2O (R00891, EC 4.2.1.22). Catalysed by cystathionine beta-synthase: 122827278, cbsb.
* D-Glycerate <=> Hydroxypyruvate. D-Glycerate + NAD+ <=> Hydroxypyruvate + NADH + H+ (R01388, EC 1.1.1.81). Catalysed by glyoxylate/hydroxypyruvate reductase: grhprb (122830202), grhpra (122837636).
* D-Glycerate <=> Hydroxypyruvate. D-Glycerate + NADP+ <=> Hydroxypyruvate + NADPH + H+ (R01392, EC 1.1.1.79, 1.1.1.81). Catalysed by glyoxylate/hydroxypyruvate reductase: grhprb, grhpra.
* D-Glycerate => 2-Phospho-D-glycerate. D-Glycerate + ATP <=> 2-Phospho-D-glycerate + ADP (R08572, EC 2.7.1.165). Catalysed by glycerate 2-kinase: glyctk (122834283).
* 2-Phospho-D-glycerate <=> 3-Phospho-D-glycerate (R01518, EC 5.4.2.11). Catalysed by 2,3-bisphosphoglycerate-dependent phosphoglycerate mutase: 122842151, pgam2 (122819535), pgam1b (122829648); bisphosphoglycerate/phosphoglycerate mutase: bpgm (122835778).

Compounds on the reference map, across all species:
CO2; Ammonia; Pyruvate; Glycine; Glyoxylate; L-Aspartate; L-Serine; L-Tryptophan; L-Cysteine; Tetrahydrofolate; 2-Oxobutanoate; Choline; 5,10-Methylenetetrahydrofolate; Hydroxypyruvate; L-Threonine; 3-Phospho-D-glycerate; Sarcosine; D-Glycerate; L-Homoserine; Creatine; 5-Aminolevulinate; L-Aspartate 4-semialdehyde; Methylglyoxal; Betaine aldehyde; Guanidinoacetate; 2-Phospho-D-glycerate; Betaine; D-Serine; 1,3-Diaminopropane; O-Phospho-L-serine; N,N-Dimethylglycine; O-Phospho-L-homoserine; [Protein]-S8-aminomethyldihydrolipoyllysine; Aminoacetone; Lipoylprotein; L-Cystathionine; Phosphatidylserine; Dihydrolipoylprotein; 4-Phospho-L-aspartate; (R)-1-Aminopropan-2-ol; 3-Phosphonooxypyruvate; L-2,4-Diaminobutanoate; L-2-Amino-3-oxobutanoic acid; L-Allothreonine; Ectoine; N(gamma)-Acetyldiaminobutyrate; 5-Hydroxyectoine; N(alpha)-Acetyl-L-2,4-diaminobutyrate

Name of this pathway: Glycine, serine and threonine metabolism - Gambusia affinis (western mosquitofish)
KEGG pathway gaf00260
Class: Metabolism > Amino acid metabolism

Serine is derived from 3-phospho-D-glycerate, an intermediate of glycolysis, and glycine is derived from serine. Threonine is an essential amino acid, which animals cannot synthesize. In bacteria and plants, threonine is derived from aspartate.

Modules complete in this genome:
* Serine biosynthesis, glycerate-3P => serine (M00020)
* Cysteine biosynthesis, homocysteine + serine => cysteine (M00338)
* Creatine pathway (M00047)
* Betaine biosynthesis, choline => betaine (M00555)
* Glycine cleavage system (M00621)
* Betaine metabolism, animals, betaine => glycine (M00974)

Related pathways:
* Glycolysis / Gluconeogenesis; Citrate cycle (TCA cycle); Purine metabolism; Alanine, aspartate and glutamate metabolism; Cysteine and methionine metabolism; Valine, leucine and isoleucine biosynthesis; Arginine and proline metabolism; D-Amino acid metabolism; Glycerophospholipid metabolism; Sphingolipid metabolism; Pyruvate metabolism; Glyoxylate and dicarboxylate metabolism; Propanoate metabolism; Porphyrin metabolism; Sulfur metabolism
